MapMan bin: RNA processing > organelle machinery > pre-mRNA splicing > mitochondrial RNA splicing > group-II intron splicing > splicing factor (MISF68)
Species: Setaria viridis
Database: MapMan bin assignment (PLAZA 5.0)
Identifier: 16.11.4.2.1.11
Parent bin: RNA processing > organelle machinery > pre-mRNA splicing > mitochondrial RNA splicing > group-II intron splicing

Genes assigned to this bin (1):
- LOC117861321 (pentatricopeptide repeat-containing protein At3g16010)
